MapMan bin: Protein homeostasis > protein quality control > cytosolic  Hsp70 chaperone system > nucleotide exchange factor (FES1)
Species: Petunia axillaris
Database: MapMan bin assignment (PLAZA 5.0)
Identifier: 19.1.5.3
Parent bin: Protein homeostasis > protein quality control > cytosolic  Hsp70 chaperone system

Genes assigned to this bin (1):
- Peaxi162Scf00527g00735
